Protoporphyrin-IX biosynthesis in Ectothiorhodospira haloalkaliphila

Class: Porphyrin-containing compound metabolism. Proteins placed by automatic annotation (unreviewed entries).

Sub-pathway: 5-aminolevulinate from L-glutamyl-tRNA(Glu)
Step 1 of 2: glutamyl-tRNA reductase (EC 1.2.1.70). Genes: hemA (M911_03405, W8KS24)
  (S)-4-amino-5-oxopentanoate + tRNA(Glu) + NADP(+) = L-glutamyl-tRNA(Glu) + NADPH + H(+) [RHEA:12344]
Step 2 of 2: glutamate-1-semialdehyde 2,1-aminomutase (EC 5.4.3.8). Genes: hemL (M911_03535, W8KGU5)
  (S)-4-amino-5-oxopentanoate = 5-aminolevulinate [RHEA:14265]

Sub-pathway: coproporphyrinogen-III from 5-aminolevulinate
Step 1 of 4: porphobilinogen synthase (EC 4.2.1.24). Genes: M911_00210 (W8KDN0)
  2 5-aminolevulinate = porphobilinogen + 2 H2O + H(+) [RHEA:24064]
Step 2 of 4: hydroxymethylbilane synthase (EC 2.5.1.61). Genes: hemC (M911_00165, W8L1N3)
  4 porphobilinogen + H2O = hydroxymethylbilane + 4 NH4(+) [RHEA:13185]
Step 3 of 4: uroporphyrinogen-III synthase (EC 4.2.1.75). Genes: M911_00160 (W8KDM3)
  hydroxymethylbilane = uroporphyrinogen III + H2O [RHEA:18965]
Step 4 of 4: uroporphyrinogen decarboxylase (EC 4.1.1.37). Genes: hemE (M911_15540, W8KMC0)
  uroporphyrinogen III + 4 H(+) = coproporphyrinogen III + 4 CO2 [RHEA:19865]

Sub-pathway: protoporphyrinogen-IX from coproporphyrinogen-III (AdoMet route)
Step 1 of 1: coproporphyrinogen dehydrogenase (EC 1.3.98.3). Genes: M911_05900 (W8KHY0)
  coproporphyrinogen III + 2 S-adenosyl-L-methionine = protoporphyrinogen IX + 2 5'-deoxyadenosine + 2 L-methionine + 2 CO2 [RHEA:15425]

Sub-pathway: protoporphyrinogen-IX from coproporphyrinogen-III (O2 route)
Step 1 of 1: coproporphyrinogen oxidase (EC 1.3.3.3). Genes: hemF (M911_01075, W8KE30)
  coproporphyrinogen III + O2 + 2 H(+) = protoporphyrinogen IX + 2 CO2 + 2 H2O [RHEA:18257]
